UDP-alpha-D-glucuronate biosynthesis in Laticauda laticaudata

Class: Nucleotide-sugar biosynthesis. Proteins placed by automatic annotation (unreviewed entries).

Sub-pathway: UDP-alpha-D-glucuronate from UDP-alpha-D-glucose
Step 1 of 1: UDP-glucose 6-dehydrogenase (EC 1.1.1.22). Genes: UGDH (A0A8C5S7W2)
  UDP-alpha-D-glucose + 2 NAD(+) + H2O = UDP-alpha-D-glucuronate + 2 NADH + 3 H(+) [RHEA:23596]
